Pathway: Valine, leucine and isoleucine biosynthesis - Ruminiclostridium papyrosolvens
KEGG pathway rpay00290
Organism: Ruminiclostridium papyrosolvens (Prokaryotes > Bacteria > Clostridia > Ruminiclostridium)
Derived from the reference map by orthology, which does not show that the pathway is active here.
Class: Metabolism > Amino acid metabolism

[Valine/isoleucine biosynthesis, pyruvate => valine / 2-oxobutanoate => isoleucine (module M00019, complete in this genome)]
1. Pyruvate => (S)-2-Acetolactate. (S)-2-Acetolactate + CO2 <=> 2 Pyruvate (R00226, EC 2.2.1.6). Catalysed by acetolactate synthase I/II/III large subunit: ilvB (P0092_01790), ilvB (P0092_10920), ilvB (P0092_21725); acetolactate synthase I/III small subunit: ilvN (P0092_10925), ilvN (P0092_21720).
2. (S)-2-Acetolactate <=> 3-Hydroxy-3-methyl-2-oxobutanoic acid (R05071, EC 1.1.1.86). Catalysed by ketol-acid reductoisomerase: ilvC (P0092_21715).
3. 3-Hydroxy-3-methyl-2-oxobutanoic acid <=> (R)-2,3-Dihydroxy-3-methylbutanoate. (R)-2,3-Dihydroxy-3-methylbutanoate + NADP+ <=> 3-Hydroxy-3-methyl-2-oxobutanoic acid + NADPH + H+ (R04440, EC 1.1.1.86). Catalysed by ketol-acid reductoisomerase: ilvC.
- Alternative to steps 2-3: (S)-2-Acetolactate => (R)-2,3-Dihydroxy-3-methylbutanoate. (R)-2,3-Dihydroxy-3-methylbutanoate + NADP+ <=> (S)-2-Acetolactate + NADPH + H+ (R04439, EC 1.1.1.86). Catalysed by ketol-acid reductoisomerase: ilvC.
4. (R)-2,3-Dihydroxy-3-methylbutanoate => 3-Methyl-2-oxobutanoic acid. (R)-2,3-Dihydroxy-3-methylbutanoate <=> 3-Methyl-2-oxobutanoic acid + H2O (R04441, EC 4.2.1.9). Catalysed by dihydroxy-acid dehydratase: ilvD (P0092_01785), P0092_05430.
5. 3-Methyl-2-oxobutanoic acid => L-Valine. L-Valine + 2-Oxoglutarate <=> 3-Methyl-2-oxobutanoic acid + L-Glutamate (R01214, EC 2.6.1.42). Catalysed by branched-chain amino acid aminotransferase: P0092_12455, P0092_12805.
6. New starting compound: 2-Oxobutanoate => (S)-2-Aceto-2-hydroxybutanoate. Pyruvate + 2-Oxobutanoate <=> (S)-2-Aceto-2-hydroxybutanoate + CO2 (R08648, EC 2.2.1.6). Catalysed by acetolactate synthase I/II/III large subunit: ilvB; acetolactate synthase I/III small subunit: ilvN.
7. (S)-2-Aceto-2-hydroxybutanoate <=> (R)-3-Hydroxy-3-methyl-2-oxopentanoate (R05069, EC 1.1.1.86). Catalysed by ketol-acid reductoisomerase: ilvC.
8. (R)-3-Hydroxy-3-methyl-2-oxopentanoate <=> (R)-2,3-Dihydroxy-3-methylpentanoate. (R)-2,3-Dihydroxy-3-methylpentanoate + NADP+ <=> (R)-3-Hydroxy-3-methyl-2-oxopentanoate + NADPH + H+ (R05068, EC 1.1.1.86). Catalysed by ketol-acid reductoisomerase: ilvC.
9. (R)-2,3-Dihydroxy-3-methylpentanoate => (S)-3-Methyl-2-oxopentanoic acid. (R)-2,3-Dihydroxy-3-methylpentanoate <=> (S)-3-Methyl-2-oxopentanoic acid + H2O (R05070, EC 4.2.1.9). Catalysed by dihydroxy-acid dehydratase: ilvD, P0092_05430.
10. (S)-3-Methyl-2-oxopentanoic acid => L-Isoleucine. L-Isoleucine + 2-Oxoglutarate <=> (S)-3-Methyl-2-oxopentanoic acid + L-Glutamate (R02199, EC 2.6.1.42). Catalysed by branched-chain amino acid aminotransferase: P0092_12455, P0092_12805.

[Leucine biosynthesis, 2-oxoisovalerate => 2-oxoisocaproate (module M00432, complete in this genome)]
1. 3-Methyl-2-oxobutanoic acid + Acetyl-CoA => alpha-Isopropylmalate. alpha-Isopropylmalate + CoA <=> Acetyl-CoA + 3-Methyl-2-oxobutanoic acid + H2O (R01213, EC 2.3.3.13). Catalysed by 2-isopropylmalate synthase: P0092_13640, cimA (P0092_21705), P0092_21710.
2. alpha-Isopropylmalate <=> (2R,3S)-3-Isopropylmalate. alpha-Isopropylmalate <=> 2-Isopropylmaleate + H2O (R03968, EC 4.2.1.33). Catalysed by 3-isopropylmalate/(R)-2-methylmalate dehydratase large subunit: leuC (P0092_00600); 3-isopropylmalate/(R)-2-methylmalate dehydratase small subunit: leuD (P0092_00605). Then: (2R,3S)-3-Isopropylmalate <=> 2-Isopropylmaleate + H2O (R04001, EC 4.2.1.33). Catalysed by 3-isopropylmalate/(R)-2-methylmalate dehydratase large subunit: leuC; 3-isopropylmalate/(R)-2-methylmalate dehydratase small subunit: leuD.
3. (2R,3S)-3-Isopropylmalate => 4-Methyl-2-oxopentanoate. (2R,3S)-3-Isopropylmalate + NAD+ <=> (2S)-2-Isopropyl-3-oxosuccinate + NADH + H+ (R04426, EC 1.1.1.85). Catalysed by 3-isopropylmalate dehydrogenase: leuB (P0092_00610). Then: 4-Methyl-2-oxopentanoate + CO2 <=> (2S)-2-Isopropyl-3-oxosuccinate (R01652). Non-enzymatic.

[Isoleucine biosynthesis, pyruvate => 2-oxobutanoate (module M00535, partly present)]
1. Pyruvate => (R)-2-Methylmalate. Reaction R07399. No gene is listed for this step.
2. (R)-2-Methylmalate => 2-Methylmaleate. (R)-2-Methylmalate <=> 2-Methylmaleate + H2O (R03896, EC 4.2.1.35). Catalysed by 3-isopropylmalate/(R)-2-methylmalate dehydratase large subunit: leuC; 3-isopropylmalate/(R)-2-methylmalate dehydratase small subunit: leuD.
3. 2-Methylmaleate => D-erythro-3-Methylmalate. 2-Methylmaleate + H2O <=> D-erythro-3-Methylmalate (R03898, EC 4.2.1.35). Catalysed by 3-isopropylmalate/(R)-2-methylmalate dehydratase large subunit: leuC; 3-isopropylmalate/(R)-2-methylmalate dehydratase small subunit: leuD.
4. D-erythro-3-Methylmalate => 2-Oxobutanoate. 2-Oxobutanoate + CO2 + NADH + H+ <=> D-erythro-3-Methylmalate + NAD+ (R00994, EC 1.1.1.85). Catalysed by 3-isopropylmalate dehydrogenase: leuB.

[Further reactions]
- L-Leucine <=> 4-Methyl-2-oxopentanoate. L-Leucine + 2-Oxoglutarate <=> 4-Methyl-2-oxopentanoate + L-Glutamate (R01090, EC 2.6.1.42). Catalysed by branched-chain amino acid aminotransferase: P0092_12455, P0092_12805.

[Modules complete in this genome]
- Valine/isoleucine biosynthesis, pyruvate => valine / 2-oxobutanoate => isoleucine (M00019)
- Leucine biosynthesis, 2-oxoisovalerate => 2-oxoisocaproate (M00432)
